EMBL GEMs Streptococcus didelphis DSM 15616: Carbohydrates and related molecules
Organism: Streptococcus didelphis DSM 15616
5 reactions and 3 genes.
The model file names no subsystems; reactions are grouped by the subsystem or pathway that their identifiers have in BiGG, VMH, KEGG or MetaCyc, so a group may be only a fragment of its pathway.

1. Aldehyde dehydrogenase  propanal  NAD
   H2O + NAD+ + Propanal => 2 H+ + NADH + Propionate (n-C3:0)  (cytosol)
   Genes: A3GU_RS0103860

2. Arabinose reductase, EC 1.1.1.2, 1.1.1.21
   L-Arabinose + H+ + NADPH <=> NADP+ + L Arabinitol  (cytosol)
   Genes: A3GU_RS0106080

3. FORAMD, EC 3.5.1.49
   H2O + Formamide => Formate + Ammonium  (cytosol)

4. Maltodextrin glucosidase  dextrin
   2 H2O + Dextrin => 2 D-Glucose  (cytosol)
   Genes: A3GU_RS0106715

5. D sorbitol dehydrogenase, EC 1.1.99.21
   FAD + D-Sorbitol <=> FADH2 + L Sorbose  (cytosol)